Organism: Sisymbrium irio
Source: PlantRegMap
Method: promoter scan with the factor's binding motif, no further support

Genes with the motif in their promoter (397):
676732510, 676733430, 676762956, 676774926, 676724496, 676703864, 676738220, 676721824, 676764632, 676735846, 676749610, 676764464, 676733032, 676787572, 676716106, 676794528, 676778308, 676779236, 676792048, 676745738, 676702638, 676772508, 676731800, 676727268, 676720704,
676720824, 676790980, 676773782, 676769920, 676720248, 676766078, 676756094, 676703398, 676748428, 676791368, 676754068, 676787540, 676732394, 676745404, 676785102, 676728890, 676779426, 676778828, 676718274, 676771986, 676705092, 676753374, 676788142, 676754744, 676792744,
676723650, 676745664, 676781838, 676703220, 676714852, 676759868, 676791104, 676785776, 676775396, 676785580, 676727270, 676765914, 676773396, 676756312, 676713126, 676728422, 676785244, 676737702, 676714392, 676794684, 676771270, 676752006, 676749570, 676720630, 676747268,
676757674, 676754170, 676788352, 676703302, 676704698, 676728524, 676772268, 676721862, 676783758, 676760208, 676748282, 676778682, 676716892, 676771844, 676769478, 676764032, 676756918, 676704144, 676742444, 676789560, 676758788, 676701904, 676766906, 676778154, 676713738,
676708218, 676722492, 676748262, 676707990, 676724200, 676705112, 676786840, 676770280, 676758966, 676723814, 676777366, 676788466, 676718670, 676761110, 676786236, 676726512, 676725376, 676737332, 676747820, 676706392, 676705212, 676726042, 676792196, 676736442, 676744888,
676784170, 676755734, 676785126, 676712750, 676753386, 676712432, 676735848, 676743794, 676751928, 676787736, 676792710, 676771360, 676741564, 676734732, 676727020, 676704490, 676775110, 676716142, 676761294, 676699674, 676775840, 676760766, 676704736, 676698140, 676707160,
676771778, 676784134, 676750504, 676761264, 676752004, 676768410, 676702350, 676759264, 676731808, 676756390, 676748836, 676785734, 676783684, 676724534, 676738688, 676705188, 676708806, 676720012, 676767632, 676753376, 676719714, 676794808, 676748256, 676776868, 676758040,
676735432, 676785140, 676760614, 676730818, 676758154, 676711712, 676700066, 676715206, 676763580, 676720894, 676794760, 676794130, 676724498, 676744348, 676703612, 676742896, 676711098, 676711278, 676717348, 676776776, 676781510, 676751426, 676791236, 676784158, 676788760,
676695928, 676725896, 676705110, 676727156, 676724500, 676701666, 676709238, 676769764, 676731226, 676768594, 676760806, 676717028, 676792784, 676726602, 676787134, 676714560, 676727158, 676753812, 676786484, 676701752, 676745406, 676712362, 676721356, 676725530, 676719860,
676747240, 676724202, 676705420, 676777624, 676740308, 676788654, 676711714, 676786598, 676766076, 676792210, 676769328, 676765916, 676704802, 676725340, 676721500, 676739276, 676765280, 676767168, 676710110, 676723926, 676787710, 676725042, 676764030, 676736360, 676790826,
676756958, 676745310, 676781230, 676705348, 676769756, 676716890, 676730076, 676726616, 676760734, 676717024, 676712526, 676790590, 676738686, 676705352, 676731806, 676761272, 676732856, 676708006, 676783446, 676751150, 676754510, 676705324, 676733106, 676742426, 676788448,
676788288, 676755326, 676713286, 676784806, 676772728, 676721982, 676707762, 676732728, 676702352, 676697720, 676772976, 676783654, 676788168, 676734822, 676763640, 676706502, 676723628, 676785246, 676697696, 676729600, 676720998, 676714532, 676748426, 676716108, 676703452,
676779398, 676727782, 676752118, 676757954, 676792842, 676740010, 676714966, 676724502, 676733610, 676706828, 676701354, 676706390, 676705534, 676719088, 676739926, 676780812, 676701776, 676782974, 676717972, 676746926, 676787998, 676788354, 676748830, 676741950, 676711254,
676791372, 676779400, 676713160, 676716954, 676699298, 676703252, 676749646, 676771742, 676744122, 676707298, 676777362, 676784454, 676792018, 676705422, 676710114, 676702034, 676706896, 676757166, 676756544, 676756444, 676718542, 676704434, 676710108, 676761338, 676763644,
676779618, 676703430, 676735216, 676735824, 676718092, 676748828, 676722684, 676780194, 676716750, 676718034, 676727804, 676705190, 676777566, 676787810, 676785574, 676773766, 676704000, 676792758, 676717520, 676794152, 676718238, 676744410, 676712524, 676786158, 676785000,
676697314, 676725618, 676779394, 676729424, 676698832, 676780570, 676778846, 676753224, 676735816, 676775888, 676756132, 676728334, 676744506, 676706900, 676729426, 676711332, 676707408, 676738424, 676706498, 676790716, 676769758, 676705844

Regulon: 676721218 targets
